Organism: Synchytrium endobioticum. Proteins placed by automatic annotation (unreviewed entries).

Other members. Genes: SeMB42_g06611 (A0A507CAQ5), SeMB42_g00635 (A0A507DRZ7)

Pathway: fatty acid beta-oxidation (lipid metabolism) in Synchytrium endobioticum.
